# Terpenoid backbone biosynthesis - Mannheimia glucosida
KEGG pathway mglu00900
Organism: Mannheimia glucosida (Prokaryotes > Bacteria > other Gammaproteobacteria > Mannheimia)
The steps and any description are KEGG's general ones. This genome's genes are matched to them by orthology.
Only part of this genome's gene assignments is listed here.
Class: Metabolism > Metabolism of terpenoids and polyketides

[Reactions]
* 1-Deoxy-D-xylulose 5-phosphate => 2-C-Methyl-D-erythritol 4-phosphate. 2-C-Methyl-D-erythritol 4-phosphate + NADP+ <=> 1-Deoxy-D-xylulose 5-phosphate + NADPH + H+ (R05688, EC 1.1.1.267). Catalysed by 1-deoxy-D-xylulose-5-phosphate reductoisomerase: ispC (ACJ7Z2_06445).
* 2-C-Methyl-D-erythritol 2,4-cyclodiphosphate => 1-Hydroxy-2-methyl-2-butenyl 4-diphosphate. 2-C-Methyl-D-erythritol 2,4-cyclodiphosphate + 2 Reduced ferredoxin <=> 1-Hydroxy-2-methyl-2-butenyl 4-diphosphate + H2O + 2 Oxidized ferredoxin (R08689, EC 1.17.7.1). Catalysed by (E)-4-hydroxy-3-methylbut-2-enyl-diphosphate synthase: ispG (ACJ7Z2_00025).
* 2-C-Methyl-D-erythritol 2,4-cyclodiphosphate => 1-Hydroxy-2-methyl-2-butenyl 4-diphosphate. 1-Hydroxy-2-methyl-2-butenyl 4-diphosphate + H2O + Oxidized flavodoxin <=> 2-C-Methyl-D-erythritol 2,4-cyclodiphosphate + Reduced flavodoxin (R10859, EC 1.17.7.3). Catalysed by (E)-4-hydroxy-3-methylbut-2-enyl-diphosphate synthase: ispG.
* trans,trans-Farnesyl diphosphate => all-trans-Octaprenyl diphosphate. trans,trans-Farnesyl diphosphate + 5 Isopentenyl diphosphate <=> all-trans-Octaprenyl diphosphate + 5 Diphosphate (R09248, EC 2.5.1.90). Catalysed by octaprenyl-diphosphate synthase: ispB (ACJ7Z2_01025).
